A KEGG organism pathway
Organism: Burkholderia pseudomultivorans (Prokaryotes > Bacteria > Betaproteobacteria > Burkholderia)
Projected from a reference pathway through KEGG orthologs, so not all of it need apply to this organism.

Reaction sequence 1
Step 1: D-Glucose 1-phosphate => dTDP-glucose. dTTP + D-Glucose 1-phosphate <=> Diphosphate + dTDP-glucose (R02328, EC 2.7.7.24). Catalysed by glucose-1-phosphate thymidylyltransferase: WS57_21345, WS57_21770.
Step 2: dTDP-glucose => dTDP-4-oxo-6-deoxy-D-glucose. dTDP-glucose <=> dTDP-4-oxo-6-deoxy-D-glucose + H2O (R06513, EC 4.2.1.46). Catalysed by dTDP-glucose 4,6-dehydratase: WS57_21350, WS57_21765.
Step 3: dTDP-4-oxo-6-deoxy-D-glucose <=> dTDP-4-dehydro-beta-L-rhamnose (R06514, EC 5.1.3.13). Catalysed by dTDP-4-dehydrorhamnose 3,5-epimerase: WS57_21340, WS57_21775.
Step 4: dTDP-4-dehydro-beta-L-rhamnose => dTDP-L-rhamnose. dTDP-L-rhamnose + NADP+ <=> dTDP-4-dehydro-beta-L-rhamnose + NADPH + H+ (R02777, EC 1.1.1.133). Catalysed by dTDP-4-dehydrorhamnose reductase: WS57_17900, WS57_21335, WS57_21780.

Further reactions
* D-Glucose 1-phosphate <=> D-Glucose 6-phosphate (R08639, EC 5.4.2.2). Catalysed by phosphomannomutase / phosphoglucomutase: WS57_16390, WS57_21875.
* 1D-myo-Inositol 3-phosphate => myo-Inositol. 1D-myo-Inositol 3-phosphate + H2O <=> myo-Inositol + Orthophosphate (R01187, EC 3.1.3.25). Catalysed by myo-inositol-1(or 4)-monophosphatase: WS57_29025.
* myo-Inositol => 2,4,6/3,5-Pentahydroxycyclohexanone. myo-Inositol + NAD+ <=> 2,4,6/3,5-Pentahydroxycyclohexanone + NADH + H+ (R01183, EC 1.1.1.18). Catalysed by myo-inositol 2-dehydrogenase / D-chiro-inositol 1-dehydrogenase: WS57_25370.
* D-Glucose => D-Glucose 6-phosphate. ATP + D-Glucose <=> ADP + D-Glucose 6-phosphate (R00299, EC 2.7.1.2). Catalysed by glucokinase: WS57_22325.

Compounds on the reference map, across all species
D-Glucose; D-Glucose 6-phosphate; D-Glucose 1-phosphate; myo-Inositol; Streptomycin; dTDP-4-dehydro-beta-L-rhamnose; 2,4,6/3,5-Pentahydroxycyclohexanone; dTDP-glucose; Streptidine 6-phosphate; Streptomycin 6-phosphate; 1-Amino-1-deoxy-scyllo-inositol; Dihydrostreptomycin 6-phosphate; 1-Amino-1-deoxy-scyllo-inositol 4-phosphate; 1-Guanidino-1-deoxy-scyllo-inositol 4-phosphate; 1D-1-Guanidino-3-amino-1,3-dideoxy-scyllo-inositol; dTDP-L-rhamnose; dTDP-L-dihydrostreptose; 1D-myo-Inositol 3-phosphate; 1-Guanidino-1-deoxy-scyllo-inositol; 1D-1-Guanidino-1-deoxy-3-dehydro-scyllo-inositol; O-(1->4)-alpha-L-Dihydrostreptosyl-streptidine 6-phosphate; NDP-N-methyl-L-glucosamine; N1-Amidinostreptamine 6-phosphate; dTDP-4-oxo-6-deoxy-D-glucose

Name of this pathway: Streptomycin biosynthesis - Burkholderia pseudomultivorans
KEGG pathway bpsl00521
Class: Metabolism > Biosynthesis of other secondary metabolites

Streptomycin is an aminocyclitol-aminoglycoside antibiotic produced by Streptomyces griseus. Streptomycin consists of aminocyclitol (streptidine), 6-deoxyhexose (streptose), and N-methyl-L-glucosamine moieties, which are formed by independent biosynthetic pathways. All of the moieties are derived from D-glucose. The streptidine moiety is synthesized via myo-inositol, which is then oxidized at C-1 and transaminated to give scyllo-inosamine. After phosphorylation, the compound is transamidinated by arginine. The same procedure is repeated at the C-3 position. The streptose moiety is made from D-glucose via a dTDP-glucose pathway. The exact biosynthetic route for the N-methyl-L-glucosamine moiety is unknown, though the biosynthetic gene cluster have been proposed.

Modules complete in this genome
* dTDP-L-Rha biosynthesis, Glc-1P => dTDP-L-Rha (M00793)

Related pathways
* Polyketide sugar unit biosynthesis
